Phosphatidylethanolamine biosynthesis in Nematocida ausubeli

Class: Phospholipid metabolism. Proteins placed by automatic annotation (unreviewed entries).

Other members. Genes: NESG_01739 (A0A086J0T7)
